Organism: Amborella trichopoda
Source: MapMan bin assignment (PLAZA 5.0)

Mediator (2):
ATR0001G008, ATR1089G056

Mediator (2):
ATR1089G066, ATR0582G250

Holliday junction resolvase (1):
ATR0307G004

MapMan bin: Cell cycle organisation > organellar DNA replication > DNA recombination
Identifier: 13.5.7
Parent bin: Cell cycle organisation > organellar DNA replication
Child terms with annotated genes: Cell cycle organisation > organellar DNA replication > DNA recombination > recombination mediator (Whirly) (2); Cell cycle organisation > organellar DNA replication > DNA recombination > recombination mediator (RAD52) (2); Cell cycle organisation > organellar DNA replication > DNA recombination > Holliday junction resolvase (MOC1) (1)
